Protein homeostasis > proteolysis > serine-type peptidase activities > S8-class protease (subtilisin) families > protease (SBT6.2)
Phyllostachys edulis, MapMan bin assignment (PLAZA 5.0)

Identifier: 19.4.2.1.7
Parent bin: Protein homeostasis > proteolysis > serine-type peptidase activities > S8-class protease (subtilisin) families

Genes assigned to this bin (2):
- PH02Gene39103
- PH02Gene20341
